Pathway: Pyrimidine metabolism - Citrus x clementina (clementine)
KEGG pathway cic00240
Organism: Citrus x clementina (clementine) (Eukaryotes > Plants > Eudicots > Rue family)
Derived from the reference map by orthology, which does not show that the pathway is active here.
Class: Metabolism > Nucleotide metabolism

[Pyrimidine degradation, uracil => beta-alanine, thymine => 3-aminoisobutanoate (module M00046, complete in this genome)]
1) Uracil <=> 5,6-Dihydrouracil. 5,6-Dihydrouracil + NADP+ <=> Uracil + NADPH + H+ (R00978, EC 1.3.1.2). Catalysed by dihydropyrimidine dehydrogenase (NADP+): CICLE_v10020301mg.
2) 5,6-Dihydrouracil <=> 3-Ureidopropionate. 5,6-Dihydrouracil + H2O <=> 3-Ureidopropionate (R02269, EC 3.5.2.2). Catalysed by dihydropyrimidinase: CICLE_v10014772mg.
3) 3-Ureidopropionate => beta-Alanine. 3-Ureidopropionate + H2O <=> beta-Alanine + CO2 + Ammonia (R00905, EC 3.5.1.6). Catalysed by beta-ureidopropionase: CICLE_v100285991m, CICLE_v100285992m.
4) New starting compound: Thymine <=> (R)-5,6-Dihydrothymine. (R)-5,6-Dihydrothymine + NADP+ <=> Thymine + NADPH + H+ (R01415, EC 1.3.1.2). Catalysed by dihydropyrimidine dehydrogenase (NADP+): CICLE_v10020301mg.
5) (R)-5,6-Dihydrothymine <=> (R)-3-Ureidoisobutyrate. (R)-5,6-Dihydrothymine + H2O <=> (R)-3-Ureidoisobutyrate (R03055, EC 3.5.2.2). Catalysed by dihydropyrimidinase: CICLE_v10014772mg.
6) (R)-3-Ureidoisobutyrate => (R)-3-Amino-2-methylpropanoate. (R)-3-Ureidoisobutyrate + H2O <=> (R)-3-Amino-2-methylpropanoate + CO2 + Ammonia (R04666, EC 3.5.1.6). Catalysed by beta-ureidopropionase: CICLE_v100285991m, CICLE_v100285992m.

[Pyrimidine deoxyribonucleotide biosynthesis, UDP => dTTP (module M00938, complete in this genome)]
1) UDP => dUDP. dUDP + Thioredoxin disulfide + H2O <=> Thioredoxin + UDP (R02018, EC 1.17.4.1). Catalysed by ribonucleoside-diphosphate reductase subunit M1: CICLE_v10000379mg, CICLE_v10027252mg, CICLE_v10030727mg; ribonucleoside-diphosphate reductase subunit M2: CICLE_v10005323mg, CICLE_v10026060mg, CICLE_v10032088mg.
2) dUDP <=> dUTP. ATP + dUDP <=> ADP + dUTP (R02331, EC 2.7.4.6). Catalysed by nucleoside-diphosphate kinase: CICLE_v10021889mg, CICLE_v10021969mg.
3) dUTP => dUMP. dUTP + H2O <=> dUMP + Diphosphate (R02100, EC 3.6.1.23). Catalysed by dUTP diphosphatase: CICLE_v10002428mg, CICLE_v10009684mg.
4) dUMP => dTMP. dUMP + 5,10-Methylenetetrahydrofolate <=> Dihydrofolate + dTMP (R02101, EC 2.1.1.45). Catalysed by dihydrofolate reductase / thymidylate synthase: CICLE_v10028191mg.
5) dTMP => dTDP. ATP + dTMP <=> ADP + dTDP (R02094, EC 2.7.4.9). Catalysed by dTMP kinase: CICLE_v10016330mg.
6) dTDP <=> dTTP. ATP + dTDP <=> ADP + dTTP (R02093, EC 2.7.4.6). Catalysed by nucleoside-diphosphate kinase: CICLE_v10021889mg, CICLE_v10021969mg.

[Pyrimidine ribonucleotide biosynthesis, UMP => UDP/UTP,CDP/CTP (module M00052, complete in this genome)]
1) UMP <=> UDP. ATP + UMP <=> ADP + UDP (R00158, EC 2.7.4.14, 2.7.4.22). Catalysed by uridylate kinase: CICLE_v10026618mg; UMP-CMP kinase: CICLE_v10005772mg, CICLE_v10013384mg, CICLE_v10024291mg.
2) UDP <=> UTP. ATP + UDP <=> ADP + UTP (R00156, EC 2.7.4.6). Catalysed by nucleoside-diphosphate kinase: CICLE_v10021889mg, CICLE_v10021969mg.
3) UTP => CTP. ATP + UTP + Ammonia <=> ADP + Orthophosphate + CTP (R00571, EC 6.3.4.2). Catalysed by CTP synthase: CICLE_v10004584mg, CICLE_v100146582m, CICLE_v10031113mg. Alternatively: ATP + UTP + L-Glutamine + H2O <=> ADP + Orthophosphate + CTP + L-Glutamate (R00573, EC 6.3.4.2). Catalysed by CTP synthase: CICLE_v10004584mg, CICLE_v100146582m, CICLE_v10031113mg.
4) CTP <=> CDP. ATP + CDP <=> ADP + CTP (R00570, EC 2.7.4.6). Catalysed by nucleoside-diphosphate kinase: CICLE_v10021889mg, CICLE_v10021969mg.

[Deoxyribonucleotide biosynthesis, ADP/GDP/CDP/UDP => dATP/dGTP/dCTP/dUTP (module M00053, complete in this genome)]
1) ADP => dADP. dADP + Thioredoxin disulfide + H2O <=> Thioredoxin + ADP (R02017, EC 1.17.4.1). Catalysed by ribonucleoside-diphosphate reductase subunit M1: CICLE_v10000379mg, CICLE_v10027252mg, CICLE_v10030727mg; ribonucleoside-diphosphate reductase subunit M2: CICLE_v10005323mg, CICLE_v10026060mg, CICLE_v10032088mg.
2) dADP => dATP. ATP + dADP <=> ADP + dATP (R01137, EC 2.7.4.6). Catalysed by nucleoside-diphosphate kinase: CICLE_v10021889mg, CICLE_v10021969mg.
3) New starting compound: GDP => dGDP. dGDP + Thioredoxin disulfide + H2O <=> GDP + Thioredoxin (R02019, EC 1.17.4.1). Catalysed by ribonucleoside-diphosphate reductase subunit M1: CICLE_v10000379mg, CICLE_v10027252mg, CICLE_v10030727mg; ribonucleoside-diphosphate reductase subunit M2: CICLE_v10005323mg, CICLE_v10026060mg, CICLE_v10032088mg.
4) dGDP => dGTP. ATP + dGDP <=> ADP + dGTP (R01857, EC 2.7.4.6). Catalysed by nucleoside-diphosphate kinase: CICLE_v10021889mg, CICLE_v10021969mg.
5) New starting compound: CDP => dCDP. dCDP + Thioredoxin disulfide + H2O <=> Thioredoxin + CDP (R02024, EC 1.17.4.1). Catalysed by ribonucleoside-diphosphate reductase subunit M1: CICLE_v10000379mg, CICLE_v10027252mg, CICLE_v10030727mg; ribonucleoside-diphosphate reductase subunit M2: CICLE_v10005323mg, CICLE_v10026060mg, CICLE_v10032088mg.
6) dCDP <=> dCTP. ATP + dCDP <=> ADP + dCTP (R02326, EC 2.7.4.6). Catalysed by nucleoside-diphosphate kinase: CICLE_v10021889mg, CICLE_v10021969mg.
7) New starting compound: UDP => dUDP. Reaction R02018 (CICLE_v10000379mg, CICLE_v10027252mg, CICLE_v10030727mg, CICLE_v10005323mg, CICLE_v10026060mg, CICLE_v10032088mg), as in step 1 of module M00938.
8) dUDP <=> dUTP. Reaction R02331 (CICLE_v10021889mg, CICLE_v10021969mg), as in step 2 of module M00938.

[Further reactions]
L-Glutamine => Carbamoyl phosphate. 2 ATP + L-Glutamine + HCO3- + H2O <=> 2 ADP + Orthophosphate + L-Glutamate + Carbamoyl phosphate (R00575, EC 6.3.5.5). Catalysed by carbamoyl-phosphate synthase large subunit: CICLE_v10027703mg; carbamoyl-phosphate synthase small subunit: CICLE_v10025660mg.
Carbamoyl phosphate => N-Carbamoyl-L-aspartate. Carbamoyl phosphate + L-Aspartate <=> Orthophosphate + N-Carbamoyl-L-aspartate (R01397, EC 2.1.3.2). Catalysed by aspartate carbamoyltransferase catalytic subunit: CICLE_v10025758mg.
N-Carbamoyl-L-aspartate <=> (S)-Dihydroorotate. (S)-Dihydroorotate + H2O <=> N-Carbamoyl-L-aspartate (R01993, EC 3.5.2.3). Catalysed by dihydroorotase: CICLE_v10015816mg.
(S)-Dihydroorotate <=> Orotate. (S)-Dihydroorotate + Quinone <=> Orotate + Hydroquinone (R01868, EC 1.3.5.2). Catalysed by dihydroorotate dehydrogenase: CICLE_v10031476mg.
Orotate + 5-Phospho-alpha-D-ribose 1-diphosphate <=> Orotidine 5'-phosphate. Orotidine 5'-phosphate + Diphosphate <=> Orotate + 5-Phospho-alpha-D-ribose 1-diphosphate (R01870, EC 2.4.2.10). Catalysed by uridine monophosphate synthetase: CICLE_v10001014mg, CICLE_v100049161m.
Orotidine 5'-phosphate => UMP. Orotidine 5'-phosphate <=> UMP + CO2 (R00965, EC 4.1.1.23). Catalysed by uridine monophosphate synthetase: CICLE_v10001014mg, CICLE_v100049161m.
Uracil => UMP. UMP + Diphosphate <=> Uracil + 5-Phospho-alpha-D-ribose 1-diphosphate (R00966, EC 2.4.2.9). Catalysed by uracil phosphoribosyltransferase: CICLE_v10012178mg.
UMP => Uridine. UMP + H2O <=> Uridine + Orthophosphate (R00963, EC 3.1.3.5). Catalysed by 5'/3'-nucleotidase: CICLE_v10005476mg, CICLE_v10025780mg.
Uridine => UMP. ATP + Uridine <=> ADP + UMP (R00964, EC 2.7.1.48). Catalysed by uridine kinase: CICLE_v10008025mg, CICLE_v10015113mg, CICLE_v10015123mg, CICLE_v10019201mg, CICLE_v10030914mg.
Uracil <=> Pseudouridine 5'-phosphate. Uracil + D-Ribose 5-phosphate <=> Pseudouridine 5'-phosphate + H2O (R01055, EC 4.2.1.70). Catalysed by pseudouridylate synthase: CICLE_v10015838mg.
Uridine => UMP. UTP + Uridine <=> UDP + UMP (R00967). Catalysed by uridine kinase: CICLE_v10008025mg, CICLE_v10015113mg, CICLE_v10015123mg, CICLE_v10019201mg, CICLE_v10030914mg.
Uridine => UMP. GTP + Uridine <=> GDP + UMP (R00968, EC 2.7.1.48). Catalysed by uridine kinase: CICLE_v10008025mg, CICLE_v10015113mg, CICLE_v10015123mg, CICLE_v10019201mg, CICLE_v10030914mg.
Uridine => UMP. ITP + Uridine <=> IDP + UMP (R00970). Catalysed by uridine kinase: CICLE_v10008025mg, CICLE_v10015113mg, CICLE_v10015123mg, CICLE_v10019201mg, CICLE_v10030914mg.
Uridine => Uracil. Uridine + H2O <=> Uracil + D-Ribose (R01080, EC 3.2.2.3). Catalysed by uridine nucleosidase: CICLE_v10012143mg, CICLE_v10023374mg.
Uridine => UMP. dGTP + Uridine <=> dGDP + UMP (R01880). Catalysed by uridine kinase: CICLE_v10008025mg, CICLE_v10015113mg, CICLE_v10015123mg, CICLE_v10019201mg, CICLE_v10030914mg.
Uridine => UMP. dTTP + Uridine <=> dTDP + UMP (R02097). Catalysed by uridine kinase: CICLE_v10008025mg, CICLE_v10015113mg, CICLE_v10015123mg, CICLE_v10019201mg, CICLE_v10030914mg.
Uridine => UMP. dCTP + Uridine <=> dCDP + UMP (R02327). Catalysed by uridine kinase: CICLE_v10008025mg, CICLE_v10015113mg, CICLE_v10015123mg, CICLE_v10019201mg, CICLE_v10030914mg.
Uridine => UMP. dUTP + Uridine <=> dUDP + UMP (R02332). Catalysed by uridine kinase: CICLE_v10008025mg, CICLE_v10015113mg, CICLE_v10015123mg, CICLE_v10019201mg, CICLE_v10030914mg.
UDP => UMP. UDP + H2O <=> UMP + Orthophosphate (R00155, EC 3.6.1.5). Catalysed by apyrase: CICLE_v10031190mg; apyrase: CICLE_v10019963mg.
dUMP => dUDP. ATP + dUMP <=> ADP + dUDP (R02098, EC 2.7.4.9). Catalysed by dTMP kinase: CICLE_v10016330mg.
dUMP => Deoxyuridine. dUMP + H2O <=> Deoxyuridine + Orthophosphate (R02102, EC 3.1.3.5, 3.1.3.89). Catalysed by 5'/3'-nucleotidase: CICLE_v10005476mg, CICLE_v10025780mg; 5'-deoxynucleotidase: CICLE_v10009257mg, CICLE_v10032423mg.
Deoxyuridine => dUMP. ATP + Deoxyuridine <=> ADP + dUMP (R02099, EC 2.7.1.21). Catalysed by thymidine kinase: CICLE_v10016471mg.
dTMP => Thymidine. dTMP + H2O <=> Thymidine + Orthophosphate (R01569, EC 3.1.3.5, 3.1.3.89). Catalysed by 5'/3'-nucleotidase: CICLE_v10005476mg, CICLE_v10025780mg; 5'-deoxynucleotidase: CICLE_v10009257mg, CICLE_v10032423mg.
Thymidine => dTMP. ATP + Thymidine <=> ADP + dTMP (R01567, EC 2.7.1.21). Catalysed by thymidine kinase: CICLE_v10016471mg.
dTDP => dTMP. dTDP + H2O <=> dTMP + Orthophosphate (R02092, EC 3.6.1.5). Catalysed by apyrase: CICLE_v10031190mg; apyrase: CICLE_v10019963mg.
dTTP => dTDP. dTTP + H2O <=> dTDP + Orthophosphate (R02095, EC 3.6.1.5). Catalysed by apyrase: CICLE_v10031190mg; apyrase: CICLE_v10019963mg.
dTTP => dTMP. dTTP + H2O <=> dTMP + Diphosphate (R11323, EC 3.6.1.9). Catalysed by ectonucleotide pyrophosphatase/phosphodiesterase family member 1/3: CICLE_v10008105mg.
UTP => UDP. UTP + H2O <=> UDP + Orthophosphate (R00159, EC 3.6.1.5). Catalysed by apyrase: CICLE_v10031190mg; apyrase: CICLE_v10019963mg.
UTP => UMP. UTP + H2O <=> UMP + Diphosphate (R00662, EC 3.6.1.9). Catalysed by ectonucleotide pyrophosphatase/phosphodiesterase family member 1/3: CICLE_v10008105mg.
CTP => CMP. CTP + H2O <=> CMP + Diphosphate (R00515, EC 3.6.1.9). Catalysed by ectonucleotide pyrophosphatase/phosphodiesterase family member 1/3: CICLE_v10008105mg.
Cytidine => CMP. ATP + Cytidine <=> ADP + CMP (R00513, EC 2.7.1.48). Catalysed by uridine kinase: CICLE_v10008025mg, CICLE_v10015113mg, CICLE_v10015123mg, CICLE_v10019201mg, CICLE_v10030914mg.
CMP => Cytidine. CMP + H2O <=> Cytidine + Orthophosphate (R00511, EC 3.1.3.5, 3.1.3.91). Catalysed by 5'/3'-nucleotidase: CICLE_v10005476mg, CICLE_v10025780mg; 7-methylguanosine nucleotidase: CICLE_v10015763mg.
Cytidine => CMP. UTP + Cytidine <=> UDP + CMP (R00516). Catalysed by uridine kinase: CICLE_v10008025mg, CICLE_v10015113mg, CICLE_v10015123mg, CICLE_v10019201mg, CICLE_v10030914mg.
CMP <=> CDP. ATP + CMP <=> ADP + CDP (R00512, EC 2.7.4.14). Catalysed by UMP-CMP kinase: CICLE_v10005772mg, CICLE_v10013384mg, CICLE_v10024291mg.
CDP => CMP. CDP + H2O <=> CMP + Orthophosphate (R00514, EC 3.6.1.5). Catalysed by apyrase: CICLE_v10031190mg; apyrase: CICLE_v10019963mg.
dCTP => dCMP. dCTP + H2O <=> dCMP + Diphosphate (R01668, EC 3.6.1.12). Catalysed by dCTP diphosphatase: CICLE_v10006144mg, CICLE_v10022875mg, CICLE_v10032689mg.
dCMP => dUMP. dCMP + H2O <=> dUMP + Ammonia (R01663, EC 3.5.4.12). Catalysed by dCMP deaminase: CICLE_v10032657mg.
dCMP => Deoxycytidine. dCMP + H2O <=> Deoxycytidine + Orthophosphate (R01664, EC 3.1.3.5, 3.1.3.89). Catalysed by 5'/3'-nucleotidase: CICLE_v10005476mg, CICLE_v10025780mg; 5'-deoxynucleotidase: CICLE_v10009257mg, CICLE_v10032423mg.
dCMP <=> dCDP. ATP + dCMP <=> ADP + dCDP (R01665, EC 2.7.4.14). Catalysed by UMP-CMP kinase: CICLE_v10005772mg, CICLE_v10013384mg, CICLE_v10024291mg.
2'-Deoxy-5-hydroxymethylcytidine-5'-diphosphate => 2'-Deoxy-5-hydroxymethylcytidine-5'-triphosphate. 2'-Deoxy-5-hydroxymethylcytidine-5'-diphosphate + ATP <=> 2'-Deoxy-5-hydroxymethylcytidine-5'-triphosphate + ADP (R00139, EC 2.7.4.6). Catalysed by nucleoside-diphosphate kinase: CICLE_v10021889mg, CICLE_v10021969mg.
Deoxycytidine => Deoxyuridine. Deoxycytidine + H2O <=> Deoxyuridine + Ammonia (R02485, EC 3.5.4.5). Catalysed by cytidine deaminase: CICLE_v10008864mg.
Cytidine => CMP. GTP + Cytidine <=> GDP + CMP (R00517, EC 2.7.1.48). Catalysed by uridine kinase: CICLE_v10008025mg, CICLE_v10015113mg, CICLE_v10015123mg, CICLE_v10019201mg, CICLE_v10030914mg.
Cytidine => CMP. dATP + Cytidine <=> dADP + CMP (R01548). Catalysed by uridine kinase: CICLE_v10008025mg, CICLE_v10015113mg, CICLE_v10015123mg, CICLE_v10019201mg, CICLE_v10030914mg.
Cytidine => Uridine. Cytidine + H2O <=> Uridine + Ammonia (R01878, EC 3.5.4.5). Catalysed by cytidine deaminase: CICLE_v10008864mg.
Cytidine => CMP. dGTP + Cytidine <=> dGDP + CMP (R02091). Catalysed by uridine kinase: CICLE_v10008025mg, CICLE_v10015113mg, CICLE_v10015123mg, CICLE_v10019201mg, CICLE_v10030914mg.
Cytidine => CMP. dCTP + Cytidine <=> dCDP + CMP (R02371). Catalysed by uridine kinase: CICLE_v10008025mg, CICLE_v10015113mg, CICLE_v10015123mg, CICLE_v10019201mg, CICLE_v10030914mg.
Cytidine => CMP. dUTP + Cytidine <=> dUDP + CMP (R02372). Catalysed by uridine kinase: CICLE_v10008025mg, CICLE_v10015113mg, CICLE_v10015123mg, CICLE_v10019201mg, CICLE_v10030914mg.
CTP => CDP. CTP + H2O <=> CDP + Orthophosphate (R00569, EC 3.6.1.5). Catalysed by apyrase: CICLE_v10031190mg; apyrase: CICLE_v10019963mg.
3'-UMP => Uridine. 3'-UMP + H2O <=> Uridine + Orthophosphate (R01877, EC 3.1.3.6). Catalysed by 5'/3'-nucleotidase: CICLE_v10005476mg, CICLE_v10025780mg.
3'-CMP => Cytidine. 3'-CMP + H2O <=> Cytidine + Orthophosphate (R02370, EC 3.1.3.6). Catalysed by 5'/3'-nucleotidase: CICLE_v10005476mg, CICLE_v10025780mg.

[Compounds on the reference map, across all species]
UDP; DNA; RNA; CMP; CTP; L-Glutamine; UTP; Urea; beta-Alanine; UMP; Uracil; CDP; 5-Phospho-alpha-D-ribose 1-diphosphate; Carbamoyl phosphate; Thymine; Thymidine; 3-Oxopropanoate; dCMP; Orotate; Uridine; (S)-Dihydroorotate; dTDP; dTMP; dUMP; Cytosine; Malonate; 5,6-Dihydrouracil; N-Carbamoyl-L-aspartate; dCTP; dTTP; dUTP; Cytidine; Deoxyuridine; 2-Deoxy-D-ribose 1-phosphate; dCDP; Barbiturate; Deoxycytidine; 3',5'-Cyclic CMP; 3-Hydroxypropanoate; Orotidine 5'-phosphate; Pseudouridine 5'-phosphate; (R)-3-Amino-2-methylpropanoate; dUDP; 3'-UMP; Carbamate; Pseudouridine; Methylmalonate; 2',3'-Cyclic CMP; 2',3'-Cyclic UMP; 5-Methylcytosine; 3-Ureidopropionate; 5-Hydroxymethyldeoxycytidylate; 5-Methylbarbiturate; 3'-CMP; P1,P4-Bis(5'-uridyl) tetraphosphate; 2'-Deoxy-5-hydroxymethylcytidine-5'-diphosphate; 2'-Deoxy-5-hydroxymethylcytidine-5'-triphosphate; 3-Oxo-3-ureidopropanoate; (Z)-3-Ureidoacrylate peracid; (Z)-3-Peroxyaminoacrylate; Aminoacrylate; Ureidoacrylate; 3-Oxo-3-ureidoisobutyrate; (R)-5,6-Dihydrothymine; (R)-3-Ureidoisobutyrate; 3',5'-Cyclic UMP

[Modules complete in this genome]
Pyrimidine degradation, uracil => beta-alanine, thymine => 3-aminoisobutanoate (M00046)
Pyrimidine ribonucleotide biosynthesis, UMP => UDP/UTP,CDP/CTP (M00052)
Deoxyribonucleotide biosynthesis, ADP/GDP/CDP/UDP => dATP/dGTP/dCTP/dUTP (M00053)
Pyrimidine deoxyribonucleotide biosynthesis, UDP => dTTP (M00938)

[Related pathways]
Pentose phosphate pathway; Arginine biosynthesis; Alanine, aspartate and glutamate metabolism; Valine, leucine and isoleucine degradation; beta-Alanine metabolism
